MapMan bin: Protein translocation > endoplasmic reticulum > co-translational insertion system > SRP (signal recognition particle) receptor complex > component SR-beta
Species: Setaria italica
Database: MapMan bin assignment (PLAZA 5.0)
Identifier: 23.3.1.2.2
Parent bin: Protein translocation > endoplasmic reticulum > co-translational insertion system > SRP (signal recognition particle) receptor complex

Genes assigned to this bin (2):
- Seita.6G136300
- Seita.9G370800
